Organism: Cucumis sativus L.
Source: MapMan bin assignment (PLAZA 5.0)

Genes assigned to this bin (1):
- CsaV3_1G044470

MapMan bin: Coenzyme metabolism > FMN/FAD biosynthesis > pyrimidine reductase (PyrR)
Identifier: 7.10.5
Parent bin: Coenzyme metabolism > FMN/FAD biosynthesis
